Responses to stimuli: abiotic stimuli and stresses

Organism: Citrus sinensis
Source: Plant Reactome R-CSI-8932729; GO: response to stimulus (GO:0050896)

Inferred computationally, by protein orthology, from the curated rice pathway; names of forms and residue numbers follow that pathway's proteins.

Contains the pathways:
- Response to cold temperature
- Response to phosphate deficiency
- Response to submergence
- Response to Drought
- Flowering under drought stress
- Response to heavy metals
- Response to salinity
- Gravitropism under normal or artificial gravity environments

Members (sub-pathways included) (352): orange1.1g000848m, orange1.1g000935m, orange1.1g001157m, orange1.1g001159m, orange1.1g001160m, orange1.1g001168m, orange1.1g001176m, orange1.1g001178m, orange1.1g001184m, orange1.1g001190m, orange1.1g001216m, orange1.1g001224m, orange1.1g001248m, orange1.1g001258m, orange1.1g001295m, orange1.1g001311m, orange1.1g001318m, orange1.1g001319m, orange1.1g001343m, orange1.1g001355m, orange1.1g001379m, orange1.1g001415m, orange1.1g001477m, orange1.1g001502m, orange1.1g001534m, orange1.1g001535m, orange1.1g001790m, orange1.1g002224m, orange1.1g002259m, orange1.1g002264m, orange1.1g002494m, orange1.1g002525m, orange1.1g002589m, orange1.1g002628m, orange1.1g002758m, orange1.1g002830m, orange1.1g003032m, orange1.1g003226m, orange1.1g003230m, orange1.1g003390m, orange1.1g003474m, orange1.1g003536m, orange1.1g003546m, orange1.1g003558m, orange1.1g003589m, orange1.1g003653m, orange1.1g003901m, orange1.1g003951m, orange1.1g004253m, orange1.1g004483m, orange1.1g004765m, orange1.1g004879m, orange1.1g004928m, orange1.1g005005m, orange1.1g005186m, orange1.1g005516m, orange1.1g005552m, orange1.1g005938m, orange1.1g005976m, orange1.1g006006m, orange1.1g006044m, orange1.1g006091m, orange1.1g006199m, orange1.1g006259m, orange1.1g006489m, orange1.1g006649m, orange1.1g006661m, orange1.1g006674m, orange1.1g006678m, orange1.1g006759m, orange1.1g006770m, orange1.1g006774m, orange1.1g006775m, orange1.1g007019m, orange1.1g007022m, orange1.1g007130m, orange1.1g007152m, orange1.1g007212m, orange1.1g007224m, orange1.1g007247m, orange1.1g007300m, orange1.1g007337m, orange1.1g007370m, orange1.1g007418m, orange1.1g007420m, orange1.1g007601m, orange1.1g007826m, orange1.1g007873m, orange1.1g008007m, orange1.1g008028m, orange1.1g008154m, orange1.1g008478m, orange1.1g008488m, orange1.1g008649m, orange1.1g008655m, orange1.1g008680m, orange1.1g008761m, orange1.1g008770m, orange1.1g008776m, orange1.1g008868m, orange1.1g008875m, orange1.1g008880m, orange1.1g008890m, orange1.1g008952m, orange1.1g008955m, orange1.1g008962m, orange1.1g008970m, orange1.1g008995m, orange1.1g009002m, orange1.1g009070m, orange1.1g009083m, orange1.1g009092m, orange1.1g009094m, orange1.1g009104m, orange1.1g009128m, orange1.1g009139m, orange1.1g009299m, orange1.1g009442m, orange1.1g009653m, orange1.1g009681m, orange1.1g009778m, orange1.1g009971m, orange1.1g010006m, orange1.1g010076m, orange1.1g010112m, orange1.1g010159m, orange1.1g010190m, orange1.1g010194m, orange1.1g010212m, orange1.1g010396m, orange1.1g010427m, orange1.1g010448m, orange1.1g010461m, orange1.1g010591m, orange1.1g010605m, orange1.1g010621m, orange1.1g010732m, orange1.1g010752m, orange1.1g010806m, orange1.1g010865m, orange1.1g010873m, orange1.1g010889m, orange1.1g010956m, orange1.1g011207m, orange1.1g011755m, orange1.1g012041m, orange1.1g012874m, orange1.1g013188m, orange1.1g013197m, orange1.1g013208m, orange1.1g013223m, orange1.1g013250m, orange1.1g013261m, orange1.1g013317m, orange1.1g013329m, orange1.1g013483m, orange1.1g013488m, orange1.1g013713m, orange1.1g013754m, orange1.1g013769m, orange1.1g013854m, orange1.1g014053m, orange1.1g014152m, orange1.1g014564m, orange1.1g014831m, orange1.1g014853m, orange1.1g014865m, orange1.1g014953m, orange1.1g015133m, orange1.1g015531m, orange1.1g015971m, orange1.1g016122m, orange1.1g016156m, orange1.1g016509m, orange1.1g016652m, orange1.1g017030m, orange1.1g017166m, orange1.1g017322m, orange1.1g017422m, orange1.1g017516m, orange1.1g017662m, orange1.1g017738m, orange1.1g017819m, orange1.1g017841m, orange1.1g017850m, orange1.1g017860m, orange1.1g017933m, orange1.1g017936m, orange1.1g018109m, orange1.1g018360m, orange1.1g018411m, orange1.1g018622m, orange1.1g018624m, orange1.1g018895m, orange1.1g018901m, orange1.1g019028m, orange1.1g019230m, orange1.1g019681m, orange1.1g019901m, orange1.1g020030m, orange1.1g020075m, orange1.1g020133m, orange1.1g020603m, orange1.1g020700m, orange1.1g020724m, orange1.1g021188m, orange1.1g021624m, orange1.1g021798m, orange1.1g022011m, orange1.1g022078m, orange1.1g022337m, orange1.1g022966m, orange1.1g023021m, orange1.1g023058m, orange1.1g023069m, orange1.1g023107m, orange1.1g023108m, orange1.1g023140m, orange1.1g023162m, orange1.1g023174m, orange1.1g023184m, orange1.1g023308m, orange1.1g023370m, orange1.1g023621m, orange1.1g024149m, orange1.1g024428m, orange1.1g024444m, orange1.1g024490m, orange1.1g024499m, orange1.1g024597m, orange1.1g024620m, orange1.1g024681m, orange1.1g024687m, orange1.1g024860m, orange1.1g024964m, orange1.1g025006m, orange1.1g025069m, orange1.1g025168m, orange1.1g025209m, orange1.1g025340m, orange1.1g025370m, orange1.1g026199m, orange1.1g026210m, orange1.1g026267m, orange1.1g026287m, orange1.1g026430m, orange1.1g026947m, orange1.1g027080m, orange1.1g027081m, orange1.1g027103m, orange1.1g027107m, orange1.1g027142m, orange1.1g027206m, orange1.1g027234m, orange1.1g027490m, orange1.1g027558m, orange1.1g027656m, orange1.1g027658m, orange1.1g027667m, orange1.1g027684m, orange1.1g027691m, orange1.1g027732m, orange1.1g027840m, orange1.1g028094m, orange1.1g028140m, orange1.1g028149m, orange1.1g028158m, orange1.1g028363m, orange1.1g028580m, orange1.1g028612m, orange1.1g028641m, orange1.1g028732m, orange1.1g028760m, orange1.1g028768m, orange1.1g028858m, orange1.1g028859m, orange1.1g028864m, orange1.1g028889m, orange1.1g028911m, orange1.1g028923m, orange1.1g029015m, orange1.1g029817m, orange1.1g029939m, orange1.1g029986m, orange1.1g030371m, orange1.1g030435m, orange1.1g030564m, orange1.1g030591m, orange1.1g030703m, orange1.1g030748m, orange1.1g030981m, orange1.1g031002m, orange1.1g031012m, orange1.1g031392m, orange1.1g031669m, orange1.1g032038m, orange1.1g032055m, orange1.1g032060m, orange1.1g032063m, orange1.1g032075m, orange1.1g032513m, orange1.1g032529m, orange1.1g032551m, orange1.1g033166m, orange1.1g034249m, orange1.1g035756m, orange1.1g035911m, orange1.1g035977m, orange1.1g036087m, orange1.1g036366m, orange1.1g036474m, orange1.1g036852m, orange1.1g037299m, orange1.1g037863m, orange1.1g037956m, orange1.1g038156m, orange1.1g038285m, orange1.1g038538m, orange1.1g038569m, orange1.1g038669m, orange1.1g038791m, orange1.1g039070m, orange1.1g039096m, orange1.1g039131m, orange1.1g039762m, orange1.1g040341m, orange1.1g041119m, orange1.1g041301m, orange1.1g041494m, orange1.1g041516m, orange1.1g041784m, orange1.1g041991m, orange1.1g042372m, orange1.1g042846m, orange1.1g043137m, orange1.1g043870m, orange1.1g044164m, orange1.1g044226m, orange1.1g044790m, orange1.1g045073m, orange1.1g045327m, orange1.1g045583m, orange1.1g045955m, orange1.1g046057m, orange1.1g046416m, orange1.1g046511m, orange1.1g046667m, orange1.1g046901m, orange1.1g047495m, orange1.1g047730m, orange1.1g047920m, orange1.1g048404m
Oryza sativa Japonica Group genes: CPK13, CPK5, RBOHE, RBOHF